Nucleotide metabolism > purines > extracellular ATP > adenosine proton symporter (ENT3)
Davidia involucrata, MapMan bin assignment (PLAZA 5.0)

Identifier: 6.1.6.3
Parent bin: Nucleotide metabolism > purines > extracellular ATP

Genes assigned to this bin (4):
Dinv13837, Dinv18980, Dinv40466, Dinv40467
